Pathway: Cell cycle - Caulobacter - Sphingomonas abietis
KEGG pathway sabi04112
Organism: Sphingomonas abietis (Prokaryotes > Bacteria > Alphaproteobacteria > Sphingomonas)
Projected from a reference pathway through KEGG orthologs, so not all of it need apply to this organism.
Class: Cellular Processes > Cell growth and death

## Interactions and regulation (reference wiring, genes placed by orthology)
dnaA induces expression of PBT88_18215 [dnaB].
lon inhibits PBT88_13160 [ccrM].
The complex of PBT88_08265 [clpP] + clpX inhibits PBT88_04035 [ctrA].
The complex of PBT88_08265 [clpP] + clpX inhibits PBT88_12615 [cpdR].
PBT88_04035 [ctrA] induces expression of PBT88_01160 [divK], PBT88_04490 [ftsQ], ftsZ, ftsA, PBT88_04465 [ftsW], PBT88_04470 [murG], PBT88_13160 [ccrM] and PBT88_13365 [flp]/PBT88_13370 [flp].
PBT88_01160 [divK] inhibits PBT88_08705 [cckA].
PBT88_08705 [cckA] activates PBT88_14850 [chpT] by phosphorylation.
PBT88_14850 [chpT] activates PBT88_04035 [ctrA] by phosphorylation.
PBT88_14850 [chpT] inhibits PBT88_12615 [cpdR] by phosphorylation.

## Genes
lon (PBT88_08285): endopeptidase La [K01338; EC 3.4.21.53]
PBT88_08265: ATP-dependent Clp protease proteolytic subunit [K01358; EC 3.4.21.92]
dnaA (PBT88_05515): chromosomal replication initiator protein DnaA [K02313]
PBT88_18215: replicative DNA helicase [K02314; EC 5.6.2.3]
PBT88_04470: UDP-N-acetylglucosamine--N-acetylmuramyl-(pentapeptide) pyrophosphoryl-undecaprenol N-acetylglucosamine transferase [K02563; EC 2.4.1.227]
PBT88_13365: Flp family type IVb pilin [K02651]
PBT88_13370: Flp family type IVb pilin [K02651]
ftsZ (PBT88_04500): cell division protein FtsZ [K03531]
clpX (PBT88_08270): ATP-dependent Clp protease ATP-binding subunit ClpX [K03544]
PBT88_04465: putative peptidoglycan glycosyltransferase FtsW [K03588; EC 2.4.99.28]
PBT88_04490: cell division protein FtsQ/DivIB [K03589]
ftsA (PBT88_04495): cell division protein FtsA [K03590]
PBT88_01160: response regulator [K11443]
PBT88_08820: M50 family metallopeptidase [K11749; EC 3.4.24.-]
PBT88_13160: site-specific DNA-methyltransferase [K13581; EC 2.1.1.72]
PBT88_04035: response regulator transcription factor [K13584]
PBT88_08705: response regulator [K13587; EC 2.7.13.3]
PBT88_14850: histidine phosphotransferase family protein [K13588]
PBT88_12615: response regulator [K13589]
